Organism: Triticum dicoccoides
Source: MapMan bin assignment (PLAZA 5.0)

Genes assigned to this bin (2):
- LOC119294446 (uncharacterized LOC119294446)
- LOC119284480 (uncharacterized LOC119284480)

MapMan bin: RNA processing > RNA surveillance > exosome complex > associated co-factor activities > Nuclear Exosome Targeting (NEXT) activation complex > component ZCCHC8
Identifier: 16.4.1.2.3.3
Parent bin: RNA processing > RNA surveillance > exosome complex > associated co-factor activities > Nuclear Exosome Targeting (NEXT) activation complex
